Pyruvate fermentation to lactate in Liparis tanakae

Class: Fermentation. Proteins placed by automatic annotation (unreviewed entries).

Sub-pathway: (S)-lactate from pyruvate
Step 1 of 1: L-lactate dehydrogenase (EC 1.1.1.27). Genes: ldhc (EYF80_007781, A0A4Z2IVZ6), ldha (EYF80_001871, A0A4Z2JD56)
  (S)-lactate + NAD(+) = pyruvate + NADH + H(+) [RHEA:23444]

Not placed at a step:
Other members. Genes: ldhb (EYF80_044472, A0A4Z2FWN8)
